Sulfate/Sulfite Metabolism (SMP0087216, PW088235)

Organism: Bos taurus
Category: Metabolite Pathway / Metabolic
Propagated by homology from SMP0000041

Description:
This pathway illustrates the conversion of sulfite to sulfate (via sulfate oxidase) and subsequent generation of adenylylsulfate (APS) via 3'-phosphoadenosine 5'-phosphosulfate synthase 2. APS is converted to phosphoadenylyl-sulfate (PAPS) via adenylylsulfate kinase. APS can also be regenerated from PAPS by 3'(2'), 5'-bisphosphate nucleotidase 1. PAPS is eventually converted to adenosine bisophosphate (PAP) through the action of several different enzymes including aryl sulfotransferase, chondroitin 4-sulfotransferase 13 and estrone sulfotransferase. The metabolism pathway in question is important for many reasons. Recall, that the sulfite ion is in fact the conjugate base of sulfurous acid. Moreover, this ion is found naturally in one of the worlds most popular beverages, wines. Beyond its natural occurence, sulfite ion had the property of stopping fermentation. As such, the addition of it to products such as wine can be used either as a preservative or to stop the fermentation process at a moment which is of interest. Finally, this preservation property goes beyond merely wines, and finds utility in dried fruits, potatoes, etc.

Proteins:
Sulfotransferase 1A1 (SULT1A1, Q3T0S9); Estrogen sulfotransferase (SULT1E1, P19217); Carbohydrate sulfotransferase (CHST11, F1N663); 3'(2'),5'-bisphosphate nucleotidase 1 (BPNT1, A7E3X5); 3'-phosphoadenosine 5'-phosphosulfate synthase 2 (PAPSS2, Q0VC88); Sulfite oxidase (SUOX, Q3MHX0)

Metabolites:
Adenosine 3',5'-diphosphate; Adenosine diphosphate; Adenosine phosphosulfate; Adenosine triphosphate; Chondroitin; Chondroitin 4-sulfate; Estrone; Estrone sulfate; Hydrogen peroxide; Oxygen; Phenol; Phenol sulphate; Phosphate; Phosphoadenosine phosphosulfate; Propyl alcohol; Propyl sulfate; Pyrophosphate; Sulfate; Sulfite; Water

Reactions:
1. Sulfite + Water + Oxygen <=> Hydrogen peroxide + Sulfate; enzyme: Sulfite oxidase, mitochondrial (SUOX); EC 1.8.3.1; in Mitochondrion
2. Sulfate + Adenosine triphosphate => Adenosine phosphosulfate + Pyrophosphate; enzyme: 3'-phosphoadenosine 5'-phosphosulfate synthase 2 (PAPSS2); in Cytoplasm
3. Adenosine phosphosulfate + Adenosine triphosphate => Adenosine diphosphate + Phosphoadenosine phosphosulfate; enzyme: 3'-phosphoadenosine 5'-phosphosulfate synthase 2 (PAPSS2); in Cytoplasm
4. Phosphoadenosine phosphosulfate + Phenol => Phenol sulphate + Adenosine 3',5'-diphosphate; enzyme: Sulfotransferase 1A1 (SULT1A1); EC 2.8.2.1; in Cytoplasm
5. Estrone + Phosphoadenosine phosphosulfate => Adenosine 3',5'-diphosphate + Estrone sulfate; enzyme: Estrogen sulfotransferase (SULT1E1); EC 2.8.2.4; in Cytoplasm
6. Water + Phosphoadenosine phosphosulfate => Adenosine phosphosulfate + Phosphate; enzyme: 3'(2'),5'-bisphosphate nucleotidase 1 (BPNT1); EC 3.1.3.7; in Cytoplasm
7. Chondroitin + Phosphoadenosine phosphosulfate => Adenosine 3',5'-diphosphate + Chondroitin 4-sulfate; enzyme: Carbohydrate sulfotransferase (CHST11); EC 2.8.2.5; in Cytosol
8. Phosphoadenosine phosphosulfate + Propyl alcohol => Adenosine 3',5'-diphosphate + Propyl sulfate; enzyme: Sulfotransferase 1A1 (SULT1A1); EC 2.8.2.2; in Cytosol

References:
PMID 19393038, PMID 16305752, PMID 3271383, PMID 3270501, PMID 1900200, PMID 7575456, PMID 8890738